Clusters of the STRING functional association network
Organism: Brachypodium distachyon

Probable calcium-binding protein CML48/49/50, and Calcium-dependent cysteine-type endopeptidase activity: LOC100834113, I1GR04_BRADI, I1ID37_BRADI, I1INT8_BRADI, I1IUL7_BRADI
Mixed, incl. TBC/RABGAPs, and Gdt1 family: A0A0Q3H1H3, A0A2K2CM61, LOC100826291, LOC100830289, I1GRX6_BRADI, I1GT30_BRADI, I1GVD5_BRADI, I1HJY9_BRADI, I1HUD6_BRADI, I1HVK6_BRADI, I1I0F5_BRADI, I1I5F3_BRADI, I1I985_BRADI, I1IB74_BRADI, I1IEN7_BRADI, I1IFT4_BRADI, I1IHY7_BRADI, I1ILS0_BRADI, I1IS32_BRADI, I1ISR3_BRADI, I1IVA3_BRADI, I1IWX8_BRADI, I1IZW3_BRADI, I1J1T4_BRADI
Mixed, incl. Gdt1 family, and Integral component of plastid outer membrane: A0A0Q3H1H3, A0A2K2CM61, LOC100826291, LOC100830289, I1GT30_BRADI, I1GVD5_BRADI, I1HJY9_BRADI, I1HVK6_BRADI, I1I0F5_BRADI, I1IB74_BRADI, I1IEN7_BRADI, I1IFT4_BRADI, I1IHY7_BRADI, I1ISR3_BRADI, I1IVA3_BRADI, I1IZW3_BRADI, I1J1T4_BRADI
Mixed, incl. Gdt1 family, and Etioplast membrane: A0A0Q3H1H3, LOC100826291, I1GT30_BRADI, I1HJY9_BRADI, I1I0F5_BRADI, I1IB74_BRADI, I1IEN7_BRADI, I1IFT4_BRADI, I1IVA3_BRADI, I1IZW3_BRADI
Gdt1 family, and S-adenosyl-L-methionine transport: A0A0Q3H1H3, LOC100826291, I1IEN7_BRADI, I1IVA3_BRADI, I1IZW3_BRADI
Mixed, incl. Regulation of protein targeting, and Trihelix transcription factor ASIL1/2-like: LOC100830289, I1GVD5_BRADI, I1HVK6_BRADI, I1ISR3_BRADI, I1J1T4_BRADI
TBC/RABGAPs: I1GRX6_BRADI, I1HUD6_BRADI, I1I5F3_BRADI, I1I985_BRADI, I1ILS0_BRADI, I1IS32_BRADI, I1IWX8_BRADI
Mixed, incl. Glycosyl hydrolase family 10, and Fatty acid desaturase, N-terminal: A0A0Q3ERQ8, LOC104582485, A0A0Q3GIW8, LOC100837023, LOC100844547, A0A0Q3HDD6, A0A0Q3HK34, LOC100824939, LOC100821552, A0A0Q3J141, LOC100822925, LOC100837786, A0A2K2CFZ8, LOC100833088, A0A2K2D6P2, A0A2K2DH84, A0A2K2DH92, A0A2K2DUK9, I1GQU8_BRADI, I1GUC0_BRADI, I1GZ71_BRADI, I1GZF8_BRADI, I1H7Z5_BRADI, I1HBR2_BRADI, I1HNC1_BRADI, I1ID79_BRADI, I1IGP2_BRADI, I1IH76_BRADI, I1IJP7_BRADI, I1IYW8_BRADI
Mixed, incl. Fatty acid desaturase, N-terminal, and Very-long-chain 3-ketoacyl-CoA synthase: A0A0Q3ERQ8, A0A0Q3GIW8, LOC100837023, LOC100844547, A0A0Q3HDD6, LOC100824939, LOC100821552, A0A0Q3J141, LOC100822925, LOC100837786, A0A2K2CFZ8, A0A2K2D6P2, A0A2K2DH84, A0A2K2DH92, I1GQU8_BRADI, I1GUC0_BRADI, I1GZ71_BRADI, I1GZF8_BRADI, I1H7Z5_BRADI, I1HNC1_BRADI, I1ID79_BRADI, I1IGP2_BRADI, I1IH76_BRADI, I1IJP7_BRADI, I1IYW8_BRADI
Mixed, incl. snRNA processing, and Fatty acid desaturase, N-terminal: A0A0Q3ERQ8, A0A0Q3GIW8, LOC100837023, LOC100844547, A0A0Q3HDD6, LOC100821552, A0A0Q3J141, LOC100822925, LOC100837786, A0A2K2CFZ8, A0A2K2D6P2, A0A2K2DH84, A0A2K2DH92, I1GQU8_BRADI, I1GZ71_BRADI, I1GZF8_BRADI, I1HNC1_BRADI, I1ID79_BRADI, I1IGP2_BRADI, I1IJP7_BRADI
Mixed, incl. snRNA processing, and Fatty acid desaturase, N-terminal: A0A0Q3ERQ8, A0A0Q3GIW8, LOC100837023, A0A0Q3HDD6, LOC100821552, A0A0Q3J141, LOC100822925, LOC100837786, A0A2K2CFZ8, A0A2K2D6P2, A0A2K2DH84, I1GZ71_BRADI, I1GZF8_BRADI, I1ID79_BRADI, I1IJP7_BRADI
snRNA processing, and DNA repair metallo-beta-lactamase: A0A0Q3ERQ8, A0A0Q3GIW8, LOC100837023, A0A0Q3HDD6, LOC100821552, LOC100822925, A0A2K2CFZ8, A0A2K2D6P2, I1GZF8_BRADI, I1IJP7_BRADI
Integrator complex, and snRNA processing: A0A0Q3ERQ8, A0A0Q3GIW8, LOC100821552, LOC100822925, A0A2K2D6P2
Fatty acid elongation: LOC100839002, LOC100825675, A0A2K2D044, A0A2K2D3W9, A0A2K2DA06, LOC100840094, I1GYX1_BRADI, I1GYX2_BRADI, I1H363_BRADI, I1H4Z4_BRADI, I1H562_BRADI, I1H901_BRADI, I1H9F5_BRADI, I1HC19_BRADI, I1HC21_BRADI, I1HC22_BRADI, I1HG61_BRADI, I1HG96_BRADI, I1HVR4_BRADI, I1I4M1_BRADI, I1I7S3_BRADI, I1IDS8_BRADI, I1IKR3_BRADI, I1IMQ1_BRADI, I1J1N4_BRADI
Fatty acid elongation: LOC100825675, A0A2K2D044, A0A2K2D3W9, A0A2K2DA06, LOC100840094, I1GYX1_BRADI, I1GYX2_BRADI, I1H4Z4_BRADI, I1H562_BRADI, I1H901_BRADI, I1H9F5_BRADI, I1HC19_BRADI, I1HC21_BRADI, I1HC22_BRADI, I1HG61_BRADI, I1HG96_BRADI, I1HVR4_BRADI, I1I7S3_BRADI, I1IKR3_BRADI, I1J1N4_BRADI
Biosynthesis of unsaturated fatty acids, and Very-long-chain 3-ketoacyl-CoA synthase activity: LOC100825675, A0A2K2D044, A0A2K2D3W9, LOC100840094, I1GYX1_BRADI, I1GYX2_BRADI, I1H9F5_BRADI, I1HC19_BRADI, I1HC21_BRADI, I1HC22_BRADI, I1HG61_BRADI, I1HG96_BRADI, I1HVR4_BRADI, I1IKR3_BRADI, I1J1N4_BRADI
Biosynthesis of unsaturated fatty acids: LOC100825675, A0A2K2D044, A0A2K2D3W9, LOC100840094, I1GYX1_BRADI, I1GYX2_BRADI, I1HC19_BRADI, I1HC21_BRADI, I1HC22_BRADI, I1HVR4_BRADI
Protein-tyrosine phosphatase-like, PTPLA, and 3-oxo-5-alpha-steroid 4-dehydrogenase/very-long-chain enoyl-CoA reductase: A0A2K2D044, A0A2K2D3W9, I1HC19_BRADI, I1HC21_BRADI, I1HVR4_BRADI
Small-subunit processome, and RNA 3-terminal phosphate cyclase: LOC100833028, LOC100844306, LOC100839407, LOC100826213, A0A0Q3IT78, LOC100827351, LOC100825699, LOC100825719, LOC100828395, A0A0Q3PA39, A0A0Q3Q0E9, A0A0Q3RYC7, A0A0Q3S350, A0A2K2CU16, A0A2K2D5X5, LOC100832433, I1GL78_BRADI, I1GLR1_BRADI, I1GNL4_BRADI, I1GQ81_BRADI, I1GQF6_BRADI, I1GRD3_BRADI, I1GRG7_BRADI, I1GRX7_BRADI, I1GSX1_BRADI, I1GVG5_BRADI, I1GVX9_BRADI, I1GVZ8_BRADI, I1H0U7_BRADI, I1H2K2_BRADI, I1H4E8_BRADI, I1H5G8_BRADI, I1H5M4_BRADI, I1H5T4_BRADI, I1H6D2_BRADI, I1H7K6_BRADI, I1H9N1_BRADI, I1HC82_BRADI, I1HH75_BRADI, I1HHI5_BRADI, I1HNM0_BRADI, I1HQW9_BRADI, I1HSN4_BRADI, I1HUR2_BRADI, I1HZM6_BRADI, I1I1H4_BRADI, I1I302_BRADI, I1IE34_BRADI, I1IE96_BRADI, I1IEJ6_BRADI, I1IG51_BRADI, I1IGG7_BRADI, I1IMV9_BRADI, I1IUP6_BRADI, I1IW57_BRADI, I1J116_BRADI, I1J173_BRADI, I1J2Y8_BRADI
Pepsin-like domain, plant, and WAX2 C-terminal domain: LOC100829634, A0A0Q3FS13, LOC100830377, LOC100822349, A0A2K2CHF7, A0A2K2D5Q2, LOC100845156, I1GTT1_BRADI, I1GU23_BRADI, I1GW32_BRADI, I1GZW8_BRADI, I1I4L0_BRADI, I1I4L1_BRADI, FAR2, I1IBN9_BRADI, I1IDT5_BRADI, I1IH33_BRADI, I1IJZ5_BRADI, I1IQJ7_BRADI, I1IQM7_BRADI, I1IQM8_BRADI, FAR1, I1ITB7_BRADI
Mixed, incl. WAX2 C-terminal domain, and Wax biosynthesis: LOC100829634, LOC100830377, LOC100822349, A0A2K2CHF7, A0A2K2D5Q2, LOC100845156, I1GZW8_BRADI, I1I4L0_BRADI, I1I4L1_BRADI, FAR2, I1IBN9_BRADI, I1IDT5_BRADI, I1IJZ5_BRADI, I1IQJ7_BRADI, I1IQM7_BRADI, FAR1
Pepsin-like domain, plant, and Protein of unknown function DUF716: LOC100829634, LOC100830377, I1GZW8_BRADI, I1I4L1_BRADI, I1IJZ5_BRADI, I1IQJ7_BRADI
Wax biosynthesis, and Arp2/3 complex, 34 kD subunit p34-Arc: LOC100822349, A0A2K2CHF7, LOC100845156, I1IDT5_BRADI, FAR1
Small-subunit processome, and RNA 3-terminal phosphate cyclase: LOC100833028, LOC100844306, LOC100839407, LOC100827351, LOC100825699, A0A0Q3PA39, A0A0Q3Q0E9, A0A0Q3S350, A0A2K2CU16, A0A2K2D5X5, LOC100832433, I1GL78_BRADI, I1GLR1_BRADI, I1GNL4_BRADI, I1GQ81_BRADI, I1GQF6_BRADI, I1GRD3_BRADI, I1GRG7_BRADI, I1GSX1_BRADI, I1GVG5_BRADI, I1GVX9_BRADI, I1GVZ8_BRADI, I1H0U7_BRADI, I1H2K2_BRADI, I1H4E8_BRADI, I1H5G8_BRADI, I1H5M4_BRADI, I1H5T4_BRADI, I1H6D2_BRADI, I1H7K6_BRADI, I1H9N1_BRADI, I1HC82_BRADI, I1HH75_BRADI, I1HHI5_BRADI, I1HNM0_BRADI, I1HQW9_BRADI, I1HSN4_BRADI, I1HUR2_BRADI, I1HZM6_BRADI, I1I1H4_BRADI, I1I302_BRADI, I1IE34_BRADI, I1IE96_BRADI, I1IEJ6_BRADI, I1IG51_BRADI, I1IGG7_BRADI, I1IMV9_BRADI, I1IUP6_BRADI, I1IW57_BRADI, I1J116_BRADI, I1J173_BRADI, I1J2Y8_BRADI
Ascorbate oxidase homologue, first cupredoxin domain, and Pepsin-like domain, plant: I1GTT1_BRADI, I1GU23_BRADI, I1GW32_BRADI, I1IH33_BRADI, I1IQM8_BRADI, I1ITB7_BRADI
Acid phosphatase, class B-like, and Omega peptidase activity: LOC100843638, I1GRV6_BRADI, I1GXS7_BRADI, I1H1R0_BRADI, I1IS94_BRADI
Small-subunit processome, and RNA 3-terminal phosphate cyclase: LOC100833028, LOC100844306, LOC100839407, LOC100827351, LOC100825699, A0A0Q3PA39, A0A0Q3S350, A0A2K2CU16, A0A2K2D5X5, LOC100832433, I1GL78_BRADI, I1GLR1_BRADI, I1GNL4_BRADI, I1GQ81_BRADI, I1GQF6_BRADI, I1GRD3_BRADI, I1GRG7_BRADI, I1GVG5_BRADI, I1GVX9_BRADI, I1H0U7_BRADI, I1H2K2_BRADI, I1H4E8_BRADI, I1H5M4_BRADI, I1H5T4_BRADI, I1H6D2_BRADI, I1H7K6_BRADI, I1H9N1_BRADI, I1HC82_BRADI, I1HH75_BRADI, I1HHI5_BRADI, I1HNM0_BRADI, I1HQW9_BRADI, I1HSN4_BRADI, I1HUR2_BRADI, I1HZM6_BRADI, I1I1H4_BRADI, I1IE96_BRADI, I1IEJ6_BRADI, I1IG51_BRADI, I1IGG7_BRADI, I1IMV9_BRADI, I1IUP6_BRADI, I1IW57_BRADI, I1J116_BRADI, I1J173_BRADI, I1J2Y8_BRADI
Mixed, incl. Glycosyl hydrolase family 14, and Methyladenine glycosylase: LOC100824427, A0A0Q3HGL2, LOC100841287, LOC100845622, A0A0Q3MDC3, A0A2K2DEH2, I1GRC7_BRADI, I1GRT4_BRADI, I1GWQ2_BRADI, I1GWQ4_BRADI, I1GWQ6_BRADI, I1H232_BRADI, I1H5G3_BRADI, I1HTJ4_BRADI, I1I843_BRADI, I1IQT6_BRADI
Mixed, incl. Methyladenine glycosylase, and Beta-amylase activity: A0A0Q3HGL2, LOC100841287, LOC100845622, I1GRC7_BRADI, I1H5G3_BRADI, I1HTJ4_BRADI, I1I843_BRADI
Small-subunit processome, and RNA 3-terminal phosphate cyclase: LOC100833028, LOC100844306, LOC100839407, LOC100827351, LOC100825699, A0A0Q3PA39, A0A0Q3S350, A0A2K2CU16, LOC100832433, I1GL78_BRADI, I1GLR1_BRADI, I1GNL4_BRADI, I1GQ81_BRADI, I1GQF6_BRADI, I1GVG5_BRADI, I1H0U7_BRADI, I1H2K2_BRADI, I1H4E8_BRADI, I1H5T4_BRADI, I1H6D2_BRADI, I1H9N1_BRADI, I1HC82_BRADI, I1HH75_BRADI, I1HHI5_BRADI, I1HNM0_BRADI, I1HQW9_BRADI, I1HSN4_BRADI, I1HUR2_BRADI, I1HZM6_BRADI, I1I1H4_BRADI, I1IE96_BRADI, I1IEJ6_BRADI, I1IG51_BRADI, I1IW57_BRADI, I1J116_BRADI, I1J173_BRADI, I1J2Y8_BRADI
Glycoside hydrolase, family 14B, plant, and MEI2-like, RNA recognition motif 3: LOC100824427, A0A0Q3MDC3, I1GWQ2_BRADI, I1GWQ6_BRADI, I1H232_BRADI
Mixed, incl. Mitochondrial glycoprotein, and Nickel cation binding: A0A0Q3L183, A0A0Q3QU36, A0A2K2DSG3, I1GLH5_BRADI, I1GSH5_BRADI, I1GW94_BRADI, I1GYQ6_BRADI, I1H0D9_BRADI, I1H1B0_BRADI, I1H3I4_BRADI, I1HBX1_BRADI, I1HC43_BRADI, I1HGD4_BRADI, I1HXM2_BRADI, I1I6H0_BRADI, I1I7F3_BRADI, I1IAH7_BRADI, I1ISQ4_BRADI, I1J063_BRADI, I1J2F9_BRADI, I1J2K2_BRADI
Mixed, incl. Mitochondrial glycoprotein, and Nickel cation binding: I1GLH5_BRADI, I1GSH5_BRADI, I1GW94_BRADI, I1GYQ6_BRADI, I1H0D9_BRADI, I1H1B0_BRADI, I1H3I4_BRADI, I1HBX1_BRADI, I1HC43_BRADI, I1HGD4_BRADI, I1HXM2_BRADI, I1I6H0_BRADI, I1I7F3_BRADI, I1ISQ4_BRADI, I1J2F9_BRADI, I1J2K2_BRADI
Mixed, incl. Nickel cation binding, and Mitochondrial glycoprotein: I1GLH5_BRADI, I1H0D9_BRADI, I1H1B0_BRADI, I1H3I4_BRADI, I1HC43_BRADI, I1HGD4_BRADI, I1HXM2_BRADI, I1I6H0_BRADI, I1I7F3_BRADI, I1ISQ4_BRADI, I1J2F9_BRADI
Mixed, incl. Mitochondrial glycoprotein, and Protein EXORDIUM-like: I1H1B0_BRADI, I1H3I4_BRADI, I1HC43_BRADI, I1I6H0_BRADI, I1I7F3_BRADI, I1J2F9_BRADI
Small-subunit processome, and Dip2/Utp12 Family: LOC100833028, LOC100844306, LOC100839407, LOC100825699, A0A0Q3PA39, A0A0Q3S350, A0A2K2CU16, LOC100832433, I1GLR1_BRADI, I1GNL4_BRADI, I1GQ81_BRADI, I1GQF6_BRADI, I1GVG5_BRADI, I1H0U7_BRADI, I1H2K2_BRADI, I1H4E8_BRADI, I1H5T4_BRADI, I1H6D2_BRADI, I1H9N1_BRADI, I1HC82_BRADI, I1HH75_BRADI, I1HHI5_BRADI, I1HNM0_BRADI, I1HQW9_BRADI, I1HZM6_BRADI, I1I1H4_BRADI, I1IE96_BRADI, I1IG51_BRADI, I1IW57_BRADI, I1J116_BRADI, I1J173_BRADI, I1J2Y8_BRADI
90S preribosome, and BING4CT (NUC141) domain: LOC100833028, LOC100844306, LOC100825699, A0A0Q3PA39, A0A2K2CU16, LOC100832433, I1GLR1_BRADI, I1GNL4_BRADI, I1GQ81_BRADI, I1GQF6_BRADI, I1GVG5_BRADI, I1H0U7_BRADI, I1H2K2_BRADI, I1H4E8_BRADI, I1H5T4_BRADI, I1H6D2_BRADI, I1H9N1_BRADI, I1HH75_BRADI, I1HHI5_BRADI, I1HQW9_BRADI, I1HZM6_BRADI, I1I1H4_BRADI, I1IE96_BRADI, I1IW57_BRADI, I1J116_BRADI, I1J173_BRADI, I1J2Y8_BRADI
Mixed, incl. MEI2-like, RNA recognition motif 3, and DHH phosphoesterase superfamily: A0A0Q3GNI1, LOC100826307, A0A0Q3HPC8, A0A0Q3KUV4, LOC100843735, LOC106865387, I1H554_BRADI, I1HP75_BRADI, I1I6U3_BRADI, I1I8X9_BRADI, I1IA16_BRADI, I1ICP6_BRADI, I1IN89_BRADI
MEI2-like, RNA recognition motif 3, and DYW domain: A0A0Q3GNI1, LOC100826307, A0A0Q3KUV4, LOC100843735, LOC106865387, I1H554_BRADI, I1IA16_BRADI
Mixed, incl. DHH phosphoesterase superfamily, and TMEM33/Pom33 family: A0A0Q3HPC8, I1HP75_BRADI, I1I6U3_BRADI, I1I8X9_BRADI, I1ICP6_BRADI, I1IN89_BRADI
